# Starch and sucrose metabolism - Vitis vinifera (wine grape)
KEGG pathway vvi00500
Organism: Vitis vinifera (wine grape) (Eukaryotes > Plants > Eudicots > Grape family)
Genes are placed on KEGG's reference pathway by orthology. The organism may not use every step.
Class: Metabolism > Carbohydrate metabolism

## Glycogen biosynthesis, glucose-1P => glycogen/starch (module M00854, complete in this genome)
1) D-Glucose 1-phosphate => UDP-glucose. UTP + D-Glucose 1-phosphate <=> Diphosphate + UDP-glucose (R00289, EC 2.7.7.9). Catalysed by UTP--glucose-1-phosphate uridylyltransferase: 100253896.
2) UDP-glucose => Amylose. UDP-glucose + Amylose <=> UDP + Amylose (R00292, EC 2.4.1.242). Catalysed by granule-bound starch synthase: 100243677, 100264969.
3) From the substrate of step 1: D-Glucose 1-phosphate => ADP-glucose. ATP + D-Glucose 1-phosphate <=> Diphosphate + ADP-glucose (R00948, EC 2.7.7.27). Catalysed by glucose-1-phosphate adenylyltransferase: 100240927, 100241983, 100248665, 100253688, 100262934, 100263079.
4) ADP-glucose => Amylose. ADP-glucose + Amylose <=> ADP + Amylose (R02421, EC 2.4.1.21, 2.4.1.242). Catalysed by starch synthase: 100233071, 100233139, 100241917, 100250417, 100257130, 100261002; granule-bound starch synthase: 100243677, 100264969.
5) Amylose <=> Starch (R02110, EC 2.4.1.18). Catalysed by 1,4-alpha-glucan branching enzyme: 100254475, 100257371, 100260732.

## Glycogen degradation, glycogen => glucose-6P (module M00855, partly present)
1) Starch => D-Glucose 1-phosphate. Starch + Orthophosphate <=> Amylose + D-Glucose 1-phosphate (R02111, EC 2.4.1.1). Catalysed by glycogen phosphorylase: 100245621, 100251865, 100257811, 100264186; 4-alpha-glucanotransferase: 100259462, 100267188.
2) D-Glucose 1-phosphate <=> D-Glucose 6-phosphate (R08639, EC 5.4.2.2). Catalysed by phosphoglucomutase: 100247590, 100266376.

## Further reactions
  Starch => Maltodextrin. Starch + n H2O <=> (n+1) Maltodextrin (R11261, EC 3.2.1.68). Catalysed by isoamylase: 100244186, 100255802, 100261768.
  D-Glucose => D-Glucose 6-phosphate. ATP + D-Glucose <=> ADP + D-Glucose 6-phosphate (R00299, EC 2.7.1.1). Catalysed by hexokinase: 100242358, 100244595, HXK2 (100255753), 100263580, 100853826.
  alpha,alpha-Trehalose => D-Glucose. alpha,alpha-Trehalose + H2O <=> 2 D-Glucose (R00010, EC 3.2.1.28). Catalysed by alpha,alpha-trehalase: 100246241.
  D-Glucose 6-phosphate <=> D-Fructose 6-phosphate (R00771, EC 5.3.1.9). Catalysed by glucose-6-phosphate isomerase: 100252335, 100262681.
  UDP-glucose + D-Glucose 6-phosphate => alpha,alpha'-Trehalose 6-phosphate. UDP-glucose + alpha-D-Glucose 6-phosphate <=> UDP + alpha,alpha'-Trehalose 6-phosphate (R02737, EC 2.4.1.15). Catalysed by trehalose 6-phosphate synthase/phosphatase: 100246842, 100251811, 100252552, 100253824, 100255459, 100255689, 100259175, 100265140, 100265802.
  alpha,alpha'-Trehalose 6-phosphate => alpha,alpha-Trehalose. alpha,alpha'-Trehalose 6-phosphate + H2O <=> alpha,alpha-Trehalose + Orthophosphate (R02778, EC 3.1.3.12). Catalysed by trehalose 6-phosphate phosphatase: 100243648, 100248172, 100251837, 100254004, 100258645, RAMOSA3 (100258773); trehalose 6-phosphate synthase/phosphatase: 100246842, 100251811, 100252552, 100253824, 100255459, 100255689, 100259175, 100265140, 100265802.
  Cellobiose => D-Glucose. Cellobiose + H2O <=> 2 D-Glucose (R00306, EC 3.2.1.21). Catalysed by beta-glucosidase: BG1 (100232900), 100241205, 100245197, 100247567, 100247598, 100249344, 100250160, 100252190, 100252705, 100254458, 100255329, 100257320, 100259574, 100260409, 100260663, 100266625, 100267338; beta-glucosidase: 100246224, 100247643, 100254789, 100255282, 100256480, 100257904, 100267983, 100268012; beta-glucosidase: 100243556, 100250218, 100255914, 100267558, 104877310.
  Cellulose => Cellodextrin. Cellulose + H2O <=> Cellulose + Cellodextrin (R11307, EC 3.2.1.4). Catalysed by endoglucanase: 100232904, 100243756, 100243909, 100245045, 100246784, 100248251, 100249062, 100250178, 100251838, 100251926, 100257079, 100257176, 100257462, 100259874, 100260645, 100262188, 100267334, 100267356, 100267914, 109123547.
  Cellodextrin => Cellobiose + D-Glucose. Cellodextrin + (n-2) H2O <=> (n-2) D-Glucose + Cellobiose (R02887, EC 3.2.1.21). Catalysed by beta-glucosidase: BG1, 100241205, 100245197, 100247567, 100247598, 100249344, 100250160, 100252190, 100252705, 100254458, 100255329, 100257320, 100259574, 100260409, 100260663, 100266625, 100267338; beta-glucosidase: 100246224, 100247643, 100254789, 100255282, 100256480, 100257904, 100267983, 100268012; beta-glucosidase: 100243556, 100250218, 100255914, 100267558, 104877310.
  Cellodextrin <=> Cellobiose (R11308, EC 3.2.1.4). Catalysed by endoglucanase: 100232904, 100243756, 100243909, 100245045, 100246784, 100248251, 100249062, 100250178, 100251838, 100251926, 100257079, 100257176, 100257462, 100259874, 100260645, 100262188, 100267334, 100267356, 100267914, 109123547.
  ADP-glucose => D-Glucose 1-phosphate. ADP-glucose + H2O <=> AMP + D-Glucose 1-phosphate (R00951, EC 3.6.1.21). Catalysed by ADP-sugar diphosphatase: 100241091.
  Starch <=> Dextrin + Maltose (R02112, EC 3.2.1.1, 3.2.1.2). Catalysed by alpha-amylase: 100245165, 100250317, 100254959, 100257481, 100267346; beta-amylase: 100242636, 100246489, 100247246, 100251739, 100254478, 100255167, 100258256, 100261291.
  Maltose => D-Glucose. Maltose + H2O <=> 2 D-Glucose (R00028, EC 3.2.1.20). Catalysed by alpha-glucosidase: 100259567, 100264744.
  Maltose => D-Glucose + Amylose. Amylose + n D-Glucose <=> n Maltose (R05196, EC 2.4.1.25). Catalysed by 4-alpha-glucanotransferase: 100259462, 100267188.
  Maltodextrin => Maltose. Maltodextrin + H2O <=> Maltose (R11262, EC 3.2.1.1, 3.2.1.2). Catalysed by alpha-amylase: 100245165, 100250317, 100254959, 100257481, 100267346; beta-amylase: 100242636, 100246489, 100247246, 100251739, 100254478, 100255167, 100258256, 100261291.
  UDP-glucose => D-Glucose 1-phosphate. UDP-glucose + H2O <=> UMP + D-Glucose 1-phosphate (R00287, EC 3.6.1.9). Catalysed by ectonucleotide pyrophosphatase/phosphodiesterase family member 1/3: 100255983.
  UDP-glucose => Sucrose 6'-phosphate. UDP-glucose + D-Fructose 6-phosphate <=> UDP + Sucrose 6'-phosphate (R00766, EC 2.4.1.14). Catalysed by sucrose-phosphate synthase: 100232974, 100241955, 100244135, 100262385.
  Sucrose 6'-phosphate => Sucrose. Sucrose 6'-phosphate + H2O <=> Sucrose + Orthophosphate (R00805, EC 3.1.3.24). Catalysed by sucrose-6-phosphatase: 100258115, 100267521.
  Sucrose => D-Glucose + D-Fructose. Sucrose + H2O <=> D-Fructose + D-Glucose (R00801, EC 3.2.1.20, 3.2.1.26). Catalysed by alpha-glucosidase: 100259567, 100264744; beta-fructofuranosidase: CWINV (100232951), 100241232, 100256970, 100263168.
  D-Fructose => D-Fructose 6-phosphate. ATP + D-Fructose <=> ADP + D-Fructose 6-phosphate (R00760, EC 2.7.1.1, 2.7.1.4). Catalysed by hexokinase: 100242358, 100244595, HXK2, 100263580, 100853826; fructokinase: 100242115, 100245852, 100250938, 100258640, 100262010.
  D-Fructose + UDP-glucose => Sucrose. UDP-glucose + D-Fructose <=> UDP + Sucrose (R00806, EC 2.4.1.13). Catalysed by sucrose synthase: 100243135, 100249279, 100252799, 100266759, 100267606.
  Sucrose 6-phosphate => D-Fructose + D-Glucose 6-phosphate. Sucrose 6-phosphate + H2O <=> D-Fructose + D-Glucose 6-phosphate (R03921, EC 3.2.1.26). Catalysed by beta-fructofuranosidase: CWINV, 100241232, 100256970, 100263168.
  1,3-beta-D-Glucan => D-Glucose. 1,3-beta-D-Glucan + H2O <=> D-Glucose + 1,3-beta-D-Glucan (R00308, EC 3.2.1.39). Catalysed by glucan endo-1,3-beta-glucosidase 1/2/3: 100250285, 100251445, 100256139; glucan endo-1,3-beta-glucosidase 4: 100255211; glucan endo-1,3-beta-glucosidase 5/6: 100251609.
  beta-D-Glucoside => D-Glucose. beta-D-Glucoside + H2O <=> D-Glucose + ROH (R03527, EC 3.2.1.21). Catalysed by beta-glucosidase: BG1, 100241205, 100245197, 100247567, 100247598, 100249344, 100250160, 100252190, 100252705, 100254458, 100255329, 100257320, 100259574, 100260409, 100260663, 100266625, 100267338; beta-glucosidase: 100246224, 100247643, 100254789, 100255282, 100256480, 100257904, 100267983, 100268012; beta-glucosidase: 100243556, 100250218, 100255914, 100267558, 104877310.

## Modules complete in this genome
  Glycogen biosynthesis, glucose-1P => glycogen/starch (M00854)
